# Cellular respiration > tricarboxylic acid cycle > citrate synthase

Organism: Durio zibethinus
Source: MapMan bin assignment (PLAZA 5.0)

Genes assigned to this bin (1):
- Duzib168G0303

Identifier: 2.3.1
Parent bin: Cellular respiration > tricarboxylic acid cycle
